Pyrimidine Deoxyribonucleosides Degradation (SMP0502018)

Organism: Oxalobacter formigenes OXCC13
Category: Metabolite Pathway / Metabolic
Propagated by homology from SMP0002075

Compounds and other labels in the diagram:
Ammonium; Deoxycytidine; Deoxyribose 1-phosphate; Deoxyuridine; Protein; Thymidine; Thymine; Uracil

Summary:
The degradation of deoxycytidine starts with deoxycytidine being introduced into the cytosol through either a nupG or nupC symporter. Once inside, it can can be degrade through water,a hydrogen ion and a deoxycytidien deaminsa resultin in the release of a ammonium and a a deoxyuridine. The deoxyuridine is then degraded through a uracil phosphorylase resulting in the release of a deoxyribose 1-phosphate and a uracil. The degradation of thymidine starts with thymidine being introduced into the cytosol through either a nupG or nupC symporter. Thymidine is then degrades through a phosphorylase resulting in the release of a thymine and a deoxyribose 1-phosphate.